Protein homeostasis > ubiquitin-proteasome system > ubiquitin-fold protein conjugation > ubiquitin conjugation (ubiquitylation) > ubiquitin-ligase E3 activities > RING-domain E3 ligase activities > RING-H2-class ligase activities
Triticum aestivum, MapMan bin assignment (PLAZA 5.0)

Identifier: 19.2.2.1.4.3.3
Parent bin: Protein homeostasis > ubiquitin-proteasome system > ubiquitin-fold protein conjugation > ubiquitin conjugation (ubiquitylation) > ubiquitin-ligase E3 activities > RING-domain E3 ligase activities
Child terms with annotated genes: Protein homeostasis > ubiquitin-proteasome system > ubiquitin-fold protein conjugation > ubiquitin conjugation (ubiquitylation) > ubiquitin-ligase E3 activities > RING-domain E3 ligase activities > RING-H2-class ligase activities > ATL-subclass ligase (288); Protein homeostasis > ubiquitin-proteasome system > ubiquitin-fold protein conjugation > ubiquitin conjugation (ubiquitylation) > ubiquitin-ligase E3 activities > RING-domain E3 ligase activities > RING-H2-class ligase activities > BTL-subclass ligase (28); Protein homeostasis > ubiquitin-proteasome system > ubiquitin-fold protein conjugation > ubiquitin conjugation (ubiquitylation) > ubiquitin-ligase E3 activities > RING-domain E3 ligase activities > RING-H2-class ligase activities > CTL-subclass ligase (51); Protein homeostasis > ubiquitin-proteasome system > ubiquitin-fold protein conjugation > ubiquitin conjugation (ubiquitylation) > ubiquitin-ligase E3 activities > RING-domain E3 ligase activities > RING-H2-class ligase activities > ubiquitin protein ligase (BRIZ) (7); Protein homeostasis > ubiquitin-proteasome system > ubiquitin-fold protein conjugation > ubiquitin conjugation (ubiquitylation) > ubiquitin-ligase E3 activities > RING-domain E3 ligase activities > RING-H2-class ligase activities > ubiquitin protein ligase (RIN) (3); Protein homeostasis > ubiquitin-proteasome system > ubiquitin-fold protein conjugation > ubiquitin conjugation (ubiquitylation) > ubiquitin-ligase E3 activities > RING-domain E3 ligase activities > RING-H2-class ligase activities > ubiquitin protein ligase (RFI2) (6); Protein homeostasis > ubiquitin-proteasome system > ubiquitin-fold protein conjugation > ubiquitin conjugation (ubiquitylation) > ubiquitin-ligase E3 activities > RING-domain E3 ligase activities > RING-H2-class ligase activities > ubiquitin protein ligase (RIE1) (24); Protein homeostasis > ubiquitin-proteasome system > ubiquitin-fold protein conjugation > ubiquitin conjugation (ubiquitylation) > ubiquitin-ligase E3 activities > RING-domain E3 ligase activities > RING-H2-class ligase activities > ubiquitin protein ligase (BRH) (5)

Protein homeostasis > ubiquitin-proteasome system > ubiquitin-fold protein conjugation > ubiquitin conjugation (ubiquitylation) > ubiquitin-ligase E3 activities > RING-domain E3 ligase activities > RING-H2-class ligase activities > ATL-subclass ligase (288):
LOC123039830, LOC123041436, LOC123042069, LOC123042201, LOC123042344, LOC123045614, LOC123045615, LOC123046262, LOC123046632, LOC123049380, LOC123049421, LOC123050143, LOC123050287, LOC123051214, LOC123053456, LOC123053457, LOC123054131, LOC123054505, LOC123054547, LOC123057550, LOC123057707, LOC123058121, LOC123058123, LOC123058124, LOC123058125,
LOC123058578, LOC123058579, LOC123058746, LOC123062967, LOC123064352, LOC123064739, LOC123065154, LOC123065679, LOC123066386, LOC123067248, LOC123067428, LOC123068278, LOC123069225, LOC123069226, LOC123071166, LOC123071842, LOC123073685, LOC123073848, LOC123074294, LOC123074295, LOC123074296, LOC123074297, LOC123074759, LOC123074945, LOC123075443,
LOC123077746, LOC123079208, LOC123080165, LOC123082204, LOC123082654, LOC123083087, LOC123083149, LOC123083150, LOC123085600, LOC123086356, LOC123089310, LOC123089369, LOC123089370, LOC123089514, LOC123091312, LOC123091532, LOC123091758, LOC123092289, LOC123092301, LOC123092430, LOC123094931, LOC123096491, LOC123096638, LOC123097753, LOC123099650,
LOC123100373, LOC123100423, LOC123100424, LOC123102346, LOC123103013, LOC123104039, LOC123107009, LOC123107184, LOC123107584, LOC123107679, LOC123107953, LOC123108180, LOC123109400, LOC123110519, LOC123111186, LOC123111846, LOC123112268, LOC123113378, LOC123113786, LOC123116314, LOC123116433, LOC123116718, LOC123117122, LOC123117198, LOC123117439,
LOC123119531, LOC123120192, LOC123120229, LOC123121413, LOC123121789, LOC123122552, LOC123122895, LOC123123200, LOC123124194, LOC123124941, LOC123125302, LOC123125688, LOC123125948, LOC123126172, LOC123127201, LOC123127987, LOC123128048, LOC123128387, LOC123128727, LOC123129040, LOC123129563, LOC123130121, LOC123130802, LOC123130905, LOC123131001,
LOC123131169, LOC123131482, LOC123132279, LOC123133834, LOC123134359, LOC123134561, LOC123135689, LOC123137165, LOC123137640, LOC123137832, LOC123138247, LOC123138796, LOC123138978, LOC123139405, LOC123139907, LOC123141220, LOC123141655, LOC123141746, LOC123144630, LOC123145084, LOC123145143, LOC123145502, LOC123145571, LOC123145858, LOC123146212,
LOC123147169, LOC123147186, LOC123147193, LOC123147230, LOC123147235, LOC123147239, LOC123147241, LOC123147690, LOC123147757, LOC123148432, LOC123149460, LOC123149662, LOC123149852, LOC123149967, LOC123149980, LOC123150121, LOC123150575, LOC123150730, LOC123150754, LOC123151613, LOC123153440, LOC123154603, LOC123154610, LOC123154912, LOC123155900,
LOC123156756, LOC123157042, LOC123157468, LOC123158183, LOC123158397, LOC123158929, LOC123159024, LOC123159374, LOC123160013, LOC123160437, LOC123160721, LOC123160856, LOC123161233, LOC123161303, LOC123161523, LOC123161524, LOC123161525, LOC123161526, LOC123162148, LOC123162379, LOC123162472, LOC123162653, LOC123162771, LOC123162980, LOC123163694,
LOC123164211, LOC123164411, LOC123164516, LOC123164748, LOC123164823, LOC123165371, LOC123165797, LOC123165832, LOC123166096, LOC123166257, LOC123166685, LOC123166686, LOC123166865, LOC123166889, LOC123167204, LOC123167387, LOC123167468, LOC123167765, LOC123167853, LOC123168035, LOC123168228, LOC123168519, LOC123168916, LOC123169302, LOC123169312,
LOC123169487, LOC123169642, LOC123169830, LOC123169917, LOC123170288, LOC123170294, LOC123170913, LOC123171015, LOC123171142, LOC123172202, LOC123179736, LOC123181542, LOC123181570, LOC123185515, LOC123185532, LOC123185533, LOC123186297, LOC123190024, LOC123190361, LOC123190401, LOC123190526, TraesCS1A03G0516000, TraesCS2A03G0745100, TraesCS3A03G0322000, TraesCS3A03G1067500,
TraesCS3B03G0394900, TraesCS3B03G0395300, TraesCS3B03G1368000, TraesCS3D03G0313900, TraesCS3D03G0314000, TraesCS3D03G0757100, TraesCS3D03G1094400, TraesCS4A03G0215300, TraesCS4A03G0519700, TraesCS4B03G0315200, TraesCS4D03G0491900, TraesCS5A03G0070400, TraesCS5A03G0071900, TraesCS5A03G0669500, TraesCS5A03G0944800, TraesCS5B03G1307900, TraesCS5D03G0091200, TraesCS5D03G0638900, TraesCS6A03G0218800, TraesCS6A03G0219500, TraesCS6B03G0307600, TraesCS6D03G0178900, TraesCS6D03G0880600, TraesCS7A03G0848900, TraesCS7A03G0849300,
TraesCS7A03G0849500, TraesCS7A03G0849700, TraesCS7A03G0849900, TraesCS7A03G0851200, TraesCS7A03G0851800, TraesCS7A03G1374200, TraesCS7B03G0658400, TraesCS7B03G0660400, TraesCS7B03G0660600, TraesCS7B03G1276100, TraesCS7D03G0788000, TraesCS7D03G0788700, TraesCS7D03G1267400

Protein homeostasis > ubiquitin-proteasome system > ubiquitin-fold protein conjugation > ubiquitin conjugation (ubiquitylation) > ubiquitin-ligase E3 activities > RING-domain E3 ligase activities > RING-H2-class ligase activities > BTL-subclass ligase (28):
- LOC123046568 (E3 ubiquitin-protein ligase RING1-like)
- LOC123062326 (probable E3 ubiquitin-protein ligase RHC1A)
- LOC123063184 (probable E3 ubiquitin-protein ligase RHC1A)
- LOC123069695 (E3 ubiquitin-protein ligase SIRP1)
- LOC123072085 (probable E3 ubiquitin-protein ligase RHC1A)
- LOC123072826 (probable E3 ubiquitin-protein ligase RHC2A)
- LOC123080373 (probable E3 ubiquitin-protein ligase RHC1A)
- LOC123080990 (probable E3 ubiquitin-protein ligase RHC2A)
- LOC123085431 (E3 ubiquitin-protein ligase RDUF2)
- LOC123088667 (E3 ubiquitin-protein ligase RING1-like)
- LOC123092613 (E3 ubiquitin-protein ligase RDUF2)
- LOC123097918 (E3 ubiquitin-protein ligase RDUF2)
- LOC123103152 (uncharacterized LOC123103152)
- LOC123104185 (E3 ubiquitin-protein ligase RDUF1)
- LOC123105603 (E3 ubiquitin-protein ligase SIRP1)
- LOC123111345 (uncharacterized LOC123111345)
- LOC123113919 (E3 ubiquitin-protein ligase SIRP1)
- LOC123120381 (uncharacterized LOC123120381)
- LOC123122080 (E3 ubiquitin-protein ligase RING1-like)
- LOC123123426 (E3 ubiquitin-protein ligase SIRP1)
- LOC123137404 (E3 ubiquitin-protein ligase SIRP1)
- LOC123166622 (E3 ubiquitin-protein ligase RING1)
- LOC123179939 (E3 ubiquitin-protein ligase RDUF1)
- LOC123181135 (E3 ubiquitin-protein ligase RING1-like)
- LOC123182406 (E3 ubiquitin-protein ligase SIRP1)
- LOC123186642 (E3 ubiquitin-protein ligase RDUF1)
- TraesCS3B03G0914300
- TraesCS3D03G0732400

Protein homeostasis > ubiquitin-proteasome system > ubiquitin-fold protein conjugation > ubiquitin conjugation (ubiquitylation) > ubiquitin-ligase E3 activities > RING-domain E3 ligase activities > RING-H2-class ligase activities > CTL-subclass ligase (51):
- LOC123046535 (E3 ubiquitin-protein ligase RLIM)
- LOC123068302 (probable E3 ubiquitin-protein ligase ZFP1)
- LOC123182924 (E3 ubiquitin-protein ligase MBR2)
- LOC123047118 (probable E3 ubiquitin-protein ligase HIP1)
- LOC123077394 (probable E3 ubiquitin-protein ligase HIP1)
- LOC123164419 (E3 ubiquitin ligase BIG BROTHER-related)
- LOC123054931 (probable E3 ubiquitin-protein ligase HIP1)
- LOC123190283 (E3 ubiquitin-protein ligase RLIM)
- LOC123148413 (E3 ubiquitin ligase BIG BROTHER-related)
- LOC123152480 (E3 ubiquitin ligase BIG BROTHER-related)
- TraesCS3A03G0225600
- LOC123104578 (E3 ubiquitin ligase BIG BROTHER-related)
- LOC123145949 (probable E3 ubiquitin-protein ligase ZFP1)
- LOC123143824 (uncharacterized LOC123143824)
- LOC123097752 (E3 ubiquitin-protein ligase BIG BROTHER)
- LOC123078764 (probable E3 ubiquitin-protein ligase ZFP1)
- LOC123159673 (E3 ubiquitin ligase BIG BROTHER-related)
- LOC123061817 (E3 ubiquitin-protein ligase MBR1)
- LOC123078922 (E3 ubiquitin-protein ligase MBR2)
- LOC123186977 (probable E3 ubiquitin-protein ligase HIP1)
- LOC123190028 (E3 ubiquitin ligase BIG BROTHER-related)
- LOC123061715 (probable E3 ubiquitin-protein ligase ZFP1)
- LOC123092428 (E3 ubiquitin-protein ligase BIG BROTHER)
- LOC123068871 (probable E3 ubiquitin-protein ligase HIP1)
- LOC123183110 (probable E3 ubiquitin-protein ligase ZFP1)
- LOC123160576 (probable E3 ubiquitin-protein ligase RHG1A)
- LOC123043136 (probable E3 ubiquitin-protein ligase HIP1)
- LOC123070311 (probable E3 ubiquitin-protein ligase ZFP1)
- LOC123066362 (E3 ubiquitin-protein ligase MBR2)
- LOC123070510 (potassium/sodium hyperpolarization-activated cyclic nucleotide-gated channel 4)
- LOC123088302 (E3 ubiquitin-protein ligase BIG BROTHER)
- LOC123190785 (probable E3 ubiquitin-protein ligase HIP1)
- LOC123136313 (E3 ubiquitin-protein ligase RLIM)
- LOC123148756 (probable E3 ubiquitin-protein ligase RHG1A)
- LOC123148355 (disease resistance protein RGA5)
- LOC123116617 (E3 ubiquitin-protein ligase BIG BROTHER)
- LOC123054393 (E3 ubiquitin-protein ligase RLIM)
- LOC123039105 (probable E3 ubiquitin-protein ligase RHG1A)
- LOC123046269 (E3 ubiquitin ligase BIG BROTHER-related)
- LOC123113872 (probable E3 ubiquitin-protein ligase RHG1A)
- LOC123165859 (probable E3 ubiquitin-protein ligase RHG1A)
- LOC123143827 (uncharacterized LOC123143827)
- LOC123104476 (E3 ubiquitin-protein ligase BIG BROTHER)
- LOC123085602 (E3 ubiquitin-protein ligase BIG BROTHER)
- LOC123164977 (E3 ubiquitin-protein ligase BIG BROTHER)
- LOC123112852 (E3 ubiquitin ligase BIG BROTHER-related)
- LOC123180624 (probable E3 ubiquitin-protein ligase RHG1A)
- LOC123125218 (E3 ubiquitin-protein ligase BIG BROTHER)
- LOC123122350 (E3 ubiquitin ligase BIG BROTHER-related)
- LOC123054136 (E3 ubiquitin ligase BIG BROTHER-related)
- LOC123132266 (E3 ubiquitin-protein ligase RLIM)

Protein homeostasis > ubiquitin-proteasome system > ubiquitin-fold protein conjugation > ubiquitin conjugation (ubiquitylation) > ubiquitin-ligase E3 activities > RING-domain E3 ligase activities > RING-H2-class ligase activities > ubiquitin protein ligase (BRIZ) (7):
LOC123047128, LOC123054941, LOC123132454, LOC123136528, LOC123144032, LOC123190791, TraesCS2D03G1154000

Protein homeostasis > ubiquitin-proteasome system > ubiquitin-fold protein conjugation > ubiquitin conjugation (ubiquitylation) > ubiquitin-ligase E3 activities > RING-domain E3 ligase activities > RING-H2-class ligase activities > ubiquitin protein ligase (RIN) (3):
LOC123052629 LOC123044811 LOC123188480

Protein homeostasis > ubiquitin-proteasome system > ubiquitin-fold protein conjugation > ubiquitin conjugation (ubiquitylation) > ubiquitin-ligase E3 activities > RING-domain E3 ligase activities > RING-H2-class ligase activities > ubiquitin protein ligase (RFI2) (6):
- LOC123113135 (E3 ubiquitin-protein ligase RFI2)
- LOC123152257 (E3 ubiquitin-protein ligase RFI2)
- LOC123156296 (E3 ubiquitin-protein ligase RFI2)
- LOC123164519 (E3 ubiquitin-protein ligase RFI2)
- LOC123180549 (E3 ubiquitin-protein ligase RFI2)
- LOC123191574 (E3 ubiquitin-protein ligase RFI2)

Protein homeostasis > ubiquitin-proteasome system > ubiquitin-fold protein conjugation > ubiquitin conjugation (ubiquitylation) > ubiquitin-ligase E3 activities > RING-domain E3 ligase activities > RING-H2-class ligase activities > ubiquitin protein ligase (RIE1) (24):
- LOC123040663 (E3 ubiquitin-protein ligase At1g12760)
- LOC123046280 (E3 ubiquitin-protein ligase At1g12760)
- LOC123052689 (E3 ubiquitin-protein ligase At4g11680)
- LOC123054144 (E3 ubiquitin-protein ligase At1g12760)
- LOC123060466 (E3 ubiquitin-protein ligase At1g12760)
- LOC123069017 (E3 ubiquitin-protein ligase At1g63170)
- LOC123077539 (E3 ubiquitin-protein ligase At1g12760)
- LOC123103502 (E3 ubiquitin-protein ligase At1g63170)
- LOC123111720 (E3 ubiquitin-protein ligase At1g12760)
- LOC123114873 (E3 ubiquitin-protein ligase At1g12760)
- LOC123121274 (E3 ubiquitin-protein ligase At1g63170)
- LOC123127980 (E3 ubiquitin-protein ligase At1g63170)
- LOC123128322 (E3 ubiquitin protein ligase RIE1)
- LOC123128685 (E3 ubiquitin-protein ligase At1g63170)
- LOC123134759 (E3 ubiquitin-protein ligase At4g11680-like)
- LOC123137647 (E3 ubiquitin-protein ligase At1g63170)
- LOC123138169 (E3 ubiquitin protein ligase RIE1)
- LOC123138823 (E3 ubiquitin-protein ligase At4g11680-like)
- LOC123145077 (E3 ubiquitin-protein ligase At1g63170)
- LOC123145427 (E3 ubiquitin protein ligase RIE1)
- LOC123145815 (E3 ubiquitin-protein ligase At1g63170)
- LOC123180696 (E3 ubiquitin-protein ligase At1g12760)
- LOC123185229 (E3 ubiquitin-protein ligase At1g12760-like)
- LOC123190037 (E3 ubiquitin-protein ligase At1g12760)

Protein homeostasis > ubiquitin-proteasome system > ubiquitin-fold protein conjugation > ubiquitin conjugation (ubiquitylation) > ubiquitin-ligase E3 activities > RING-domain E3 ligase activities > RING-H2-class ligase activities > ubiquitin protein ligase (BRH) (5):
LOC123145104 LOC123130797 LOC123134278 LOC123046231 LOC123054102
